NAD(+) biosynthesis in Aurantiacibacter atlanticus

Class: Cofactor biosynthesis. Proteins placed by automatic annotation (unreviewed entries).

Sub-pathway: iminoaspartate from L-aspartate (oxidase route)
Step 1 of 1: L-aspartate oxidase (EC 1.4.3.16). Genes: CP97_00955 (A0A0H4VDH7)
  L-aspartate + O2 = iminosuccinate + H2O2 [RHEA:25876]

Sub-pathway: quinolinate from L-kynurenine
Step 2 of 3: kynureninase (EC 3.7.1.3). Genes: kynU (CP97_03010, A0A0H4VJN2)
  3-hydroxy-L-kynurenine + H2O = 3-hydroxyanthranilate + L-alanine + H(+) [RHEA:25143]
  L-kynurenine + H2O = anthranilate + L-alanine + H(+) [RHEA:16813]

Sub-pathway: quinolinate from iminoaspartate
Step 1 of 1: quinolinate synthase (EC 2.5.1.72). Genes: nadA (CP97_04880, A0A0H4VWQ1)
  iminosuccinate + dihydroxyacetone phosphate = quinolinate + phosphate + 2 H2O + H(+) [RHEA:25888]

Sub-pathway: nicotinate D-ribonucleotide from quinolinate
Step 1 of 1: nicotinate-nucleotide diphosphorylase (carboxylating) (EC 2.4.2.19). Genes: CP97_01825 (A0A0H4VDW3)
  nicotinate beta-D-ribonucleotide + CO2 + diphosphate = quinolinate + 5-phospho-alpha-D-ribose 1-diphosphate + 2 H(+) [RHEA:12733]

Sub-pathway: deamido-NAD(+) from nicotinate D-ribonucleotide
Step 1 of 1: nicotinate-nucleotide adenylyltransferase (EC 2.7.7.18). Genes: CP97_02315 (A0A0H4V9D4)
  nicotinate beta-D-ribonucleotide + ATP + H(+) = deamido-NAD(+) + diphosphate [RHEA:22860]

Sub-pathway: NAD(+) from deamido-NAD(+) (L-Gln route)
Step 1 of 1: NAD(+) synthase (glutamine-hydrolyzing) (EC 6.3.5.1). Genes: nadE (CP97_07455, A0A0H4VBV5)
  deamido-NAD(+) + L-glutamine + ATP + H2O = L-glutamate + AMP + diphosphate + NAD(+) + H(+) [RHEA:24384]
